# Prrt4
Organism: Mus musculus (translated from human by orthology)
Evidence: text mining, prediction, high-throughput screens or automatic expansion of pathway diagrams; not curated as such by hand
Identifier: B2RU40
Protein name: Proline-rich transmembrane protein 4

Text-mined or predicted regulation:
Transcription factors without a cited paper, each regulates transcription of Prrt4: Ctcf, Egr1, Tfap2c [PAZAR, DoRothEA confidence D]